EMBL GEMs Leucothrix mucor DSM 2157: Vitamins and Cofactor Biosynthesis
Organism: Leucothrix mucor DSM 2157
7 reactions and 5 genes.
The model file names no subsystems; reactions are grouped by the subsystem or pathway that their identifiers have in BiGG, VMH, KEGG or MetaCyc, so a group may be only a fragment of its pathway.

1. Acyl Carrier Protein Synthase, EC 3.6.1.-
   CoA + H2O -> 2 H+ + Pantetheine 4'-phosphate + Adenosine 3',5'-bisphosphate  (cytosol)
   Genes: WP_022953749.1

2. Hydroxymethylpyrimidine kinase (CTP)
   4-Amino-5-hydroxymethyl-2-methylpyrimidine + CTP -> 4-Amino-2-methyl-5-phosphomethylpyrimidine + CDP + H+  (cytosol)
   Genes: WP_022951686.1

3. Hydroxymethylpyrimidine kinase (UTP)
   4-Amino-5-hydroxymethyl-2-methylpyrimidine + UTP -> 4-Amino-2-methyl-5-phosphomethylpyrimidine + H+ + UDP  (cytosol)
   Genes: WP_022951686.1

4. Hydroxymethylpyrimidine kinase (GTP)
   4-Amino-5-hydroxymethyl-2-methylpyrimidine + GTP -> 4-Amino-2-methyl-5-phosphomethylpyrimidine + GDP + H+  (cytosol)
   Genes: WP_022951686.1

5. 2C-methyl-D-erythritol 2,4 cyclodiphosphate dehydratase
   2-C-methyl-D-erythritol 2,4-cyclodiphosphate + H+ + Ferredoxin (reduced form 4:2) -> 1-hydroxy-2-methyl-2-(E)-butenyl 4-diphosphate + H2O + Ferredoxin (oxidized form 4:2)  (cytosol)
   Genes: WP_022950309.1

6. 5,10-methylenetetrahydrofolate reductase (FADH2), EC 1.7.99.5
   FADH2 + H+ + 5,10-Methylenetetrahydrofolate -> 5-Methyltetrahydrofolate + FAD  (cytosol)
   Genes: WP_022950414.1

7. Phosphopantothenate-cysteine ligase, EC 6.3.2.5
   D-4'-Phosphopantothenate + CTP + L-Cysteine -> N-((R)-4-Phosphopantothenoyl)-L-cysteine + CDP + H+ + Phosphate  (cytosol)
   Genes: WP_022951970.1